Sulfur metabolism - Pseudoduganella flava
KEGG pathway mfla00920
Organism: Pseudoduganella flava (Prokaryotes > Bacteria > Betaproteobacteria > Pseudoduganella)
Derived from the reference map by orthology, which does not show that the pathway is active here.
Class: Metabolism > Energy metabolism

[Cysteine biosynthesis, serine => cysteine (module M00021, complete in this genome)]
(1) L-Serine => O-Acetyl-L-serine. L-Serine + Acetyl-CoA <=> O-Acetyl-L-serine + CoA (R00586, EC 2.3.1.30). Catalysed by serine O-acetyltransferase: GO485_05135, GO485_23900, cysE (GO485_26805).
(2) O-Acetyl-L-serine + Hydrogen sulfide => L-Cysteine. O-Acetyl-L-serine + Hydrogen sulfide <=> L-Cysteine + Acetate (R00897, EC 2.5.1.47). Catalysed by cysteine synthase: cysK (GO485_12800).

[Assimilatory sulfate reduction, sulfate => H2S (module M00176, partly present)]
(1) Sulfate <=> Adenylyl sulfate. ATP + Sulfate <=> Diphosphate + Adenylyl sulfate (R00529, EC 2.7.7.4). Catalysed by sulfate adenylyltransferase subunit 1: GO485_24185; sulfate adenylyltransferase subunit 2: cysD (GO485_24190).
(2) Adenylyl sulfate => 3'-Phosphoadenylyl sulfate. Reaction R00509. No gene is listed for this step.
(3) 3'-Phosphoadenylyl sulfate => Sulfite. Thioredoxin + 3'-Phosphoadenylyl sulfate <=> Thioredoxin disulfide + Sulfite + Adenosine 3',5'-bisphosphate (R02021, EC 1.8.4.8). Catalysed by phosphoadenosine phosphosulfate reductase: GO485_24195.
(4) Sulfite <=> Hydrogen sulfide. Hydrogen sulfide + 3 NADP+ + 3 H2O <=> Sulfite + 3 NADPH + 3 H+ (R00858, EC 1.8.1.2). Catalysed by sulfite reductase (NADPH) flavoprotein alpha-component: GO485_02555, GO485_08670; sulfite reductase (NADPH) hemoprotein beta-component: GO485_24205.

[Further reactions]
- 3-(Methylthio)propanoyl-CoA => 3-(Methylthio)acryloyl-CoA. 3-(Methylthio)propanoyl-CoA + Acceptor <=> 3-(Methylthio)acryloyl-CoA + Reduced acceptor (R11130, EC 1.3.99.41). Catalysed by 3-(methylsulfanyl)propanoyl-CoA dehydrogenase: GO485_18785, GO485_22860.
- Thiosulfate => Sulfate. Thiosulfate + 5 H2O + 8 Ferricytochrome c <=> 2 Sulfate + 8 Ferrocytochrome c + 10 H+ (R10151). Catalysed by L-cysteine S-thiosulfotransferase: soxA (GO485_14565); L-cysteine S-thiosulfotransferase: soxX (GO485_14580); sulfur-oxidizing protein SoxY: GO485_14575; sulfur-oxidizing protein SoxZ: soxZ (GO485_14570).
- Hydrogen sulfide => Sulfur. Hydrogen sulfide + 2 Ferricytochrome c <=> Sulfur + 2 Ferrocytochrome c + 2 H+ (R09499, EC 1.8.2.3). Catalysed by sulfide dehydrogenase [flavocytochrome c] flavoprotein chain: GO485_14555; cytochrome subunit of sulfide dehydrogenase: GO485_14560.
- Thiosulfate => Sulfite. Thiosulfate + Cyanide ion <=> Sulfite + Thiocyanate (R01931, EC 2.8.1.1). Catalysed by thiosulfate/3-mercaptopyruvate sulfurtransferase: GO485_20535.
- Thiosulfate <=> Hydrogen sulfide + Sulfite. Thiosulfate + Menaquinol <=> Sulfite + Hydrogen sulfide + Menaquinone (R10149, EC 1.8.5.5). Catalysed by thiosulfate reductase / polysulfide reductase chain A: GO485_03455.
- Tetrathionate => Thiosulfate. Tetrathionate + 2 e- <=> 2 Thiosulfate (R10150). Catalysed by tetrathionate reductase subunit B: GO485_03460.
- L-Homoserine => O-Succinyl-L-homoserine. Succinyl-CoA + L-Homoserine <=> CoA + O-Succinyl-L-homoserine (R01777, EC 2.3.1.46). Catalysed by homoserine O-acetyltransferase/O-succinyltransferase: GO485_19980.
- Alkanesulfonate => Sulfite. Alkanesulfonate + Reduced FMN + Oxygen <=> Aldehyde + FMN + Sulfite + H2O (R07210, EC 1.14.14.5). Catalysed by FMN reductase: ssuE (GO485_05125); alkanesulfonate monooxygenase: ssuD (GO485_05115).
- Methanesulfonic acid => Sulfite. Methanesulfonic acid + Reduced FMN + Oxygen <=> FMN + Sulfite + H2O + Formaldehyde (R10206, EC 1.14.14.34, 1.14.14.5). Catalysed by FMN reductase: ssuE; alkanesulfonate monooxygenase: ssuD.

[Other genes on the map]
- GO485_04955: sulfate ABC transporter substrate-binding protein [K02048]
- GO485_09860: sulfate ABC transporter substrate-binding protein [K23163]
- cysT (GO485_09845): sulfate ABC transporter permease subunit CysT [K02046]
- cysW (GO485_09840): sulfate ABC transporter permease subunit CysW [K02047]
- cysA (GO485_09835): sulfate ABC transporter ATP-binding protein [K02045; EC 7.3.2.3]
- GO485_05120: aliphatic sulfonate ABC transporter substrate-binding protein [K15553]
- GO485_13190: ABC transporter substrate-binding protein [K15553]
- ssuC (GO485_05110): aliphatic sulfonate ABC transporter permease SsuC [K15554]
- GO485_13180: ABC transporter permease subunit [K15554]
- GO485_05105: ATP-binding cassette domain-containing protein [K15555; EC 7.6.2.14]
- GO485_13185: ATP-binding cassette domain-containing protein [K15555; EC 7.6.2.14]

[Modules complete in this genome]
- Cysteine biosynthesis, serine => cysteine (M00021)
- Sulfide oxidation, sulfide => sulfur (M00985)
